One subsystem of EMBL GEMs Paraburkholderia sprentiae WSM5005, a genome-scale metabolic model of Paraburkholderia sprentiae WSM5005: 5 reactions and 6 genes.
The model file names no subsystems; reactions are grouped by the subsystem or pathway that their identifiers have in BiGG, VMH, KEGG or MetaCyc, so a group may be only a fragment of its pathway.

- Flavin adenine dinucleotide reduced + Menaquinone 8 -> Flavin adenine dinucleotide oxidized + Menaquinol 8 in the cytosol. Menaquinone:FAD oxidoreductase, encoded by WP_027193770.1 and WP_027193771.1 and WP_027196394.1.
- 2 Fe3+ [extracellular space] + Ubiquinol [cytosol] -> 2 Fe2+ [extracellular space] + 2 H+ [extracellular space] + Ubiquinone [cytosol]. Quinon:iron(III) oxidoreductase, no gene assigned.
- Flavin adenine dinucleotide reduced + 2 Nicotinamide adenine dinucleotide + Ferredoxin (reduced form 4:2) <-> Flavin adenine dinucleotide oxidized + 2 Nicotinamide adenine dinucleotide - reduced + Ferredoxin (oxidized form 4:2) in the cytosol. NAD:FAD oxidoreductase, encoded by WP_027193770.1 and WP_027193771.1.
- 3 H+ [cytosol] + Nicotinamide adenine dinucleotide - reduced [cytosol] + Ubiquinone [cytosol] -> Nicotinamide adenine dinucleotide [cytosol] + 2 H+ [extracellular space] + Ubiquinol [cytosol]. NADH dehydrogenase, encoded by WP_027194748.1 or WP_027197217.1.
- Flavin adenine dinucleotide reduced + Ubiquinone -> Flavin adenine dinucleotide oxidized + Ubiquinol in the cytosol. Succinate dehydrogenase cytochrome b, encoded by WP_034476900.1.

Subsystem: Energy Metabolism